A KEGG organism pathway
Organism: Fervidibacter sacchari (Prokaryotes > Bacteria > Bacteria incertae sedis > Fervidibacter)
Projected from a reference pathway through KEGG orthologs, so not all of it need apply to this organism.

Reaction sequence 1:
1. D-Glucose 1-phosphate => dTDP-glucose. dTTP + D-Glucose 1-phosphate <=> Diphosphate + dTDP-glucose (R02328, EC 2.7.7.24). Catalysed by glucose-1-phosphate thymidylyltransferase: Q2T83_11405.
2. dTDP-glucose => dTDP-4-oxo-6-deoxy-D-glucose. dTDP-glucose <=> dTDP-4-oxo-6-deoxy-D-glucose + H2O (R06513, EC 4.2.1.46). Catalysed by dTDP-glucose 4,6-dehydratase: Q2T83_05440, rfbB (Q2T83_15565).
3. dTDP-4-oxo-6-deoxy-D-glucose <=> dTDP-4-dehydro-beta-L-rhamnose (R06514, EC 5.1.3.13). Catalysed by dTDP-4-dehydrorhamnose 3,5-epimerase: Q2T83_15015.
4. dTDP-4-dehydro-beta-L-rhamnose => dTDP-L-rhamnose. dTDP-L-rhamnose + NADP+ <=> dTDP-4-dehydro-beta-L-rhamnose + NADPH + H+ (R02777, EC 1.1.1.133). Catalysed by dTDP-4-dehydrorhamnose reductase: rfbD (Q2T83_08025).

Further reactions:
* D-Glucose 1-phosphate <=> D-Glucose 6-phosphate (R08639, EC 5.4.2.2). Catalysed by phosphomannomutase / phosphoglucomutase: Q2T83_00860, glmM (Q2T83_01765).
* 1D-myo-Inositol 3-phosphate => myo-Inositol. 1D-myo-Inositol 3-phosphate + H2O <=> myo-Inositol + Orthophosphate (R01187, EC 3.1.3.25). Catalysed by myo-inositol-1(or 4)-monophosphatase: Q2T83_10625.
* myo-Inositol => 2,4,6/3,5-Pentahydroxycyclohexanone. myo-Inositol + NAD+ <=> 2,4,6/3,5-Pentahydroxycyclohexanone + NADH + H+ (R01183, EC 1.1.1.18). Catalysed by myo-inositol 2-dehydrogenase / D-chiro-inositol 1-dehydrogenase: Q2T83_04895.
* D-Glucose => D-Glucose 6-phosphate. ATP + D-Glucose <=> ADP + D-Glucose 6-phosphate (R00299, EC 2.7.1.2). Catalysed by glucokinase: Q2T83_00735, Q2T83_05010, Q2T83_15820.

Name of this pathway: Streptomycin biosynthesis - Fervidibacter sacchari
KEGG pathway fsh00521
Class: Metabolism > Biosynthesis of other secondary metabolites

Modules complete in this genome:
* dTDP-L-Rha biosynthesis, Glc-1P => dTDP-L-Rha (M00793)
